Organism: Mus musculus (translated from human by orthology)
Evidence: text mining, prediction, high-throughput screens or automatic expansion of pathway diagrams; not curated as such by hand

Text-mined or predicted regulation:
1. Atm (Serine-protein kinase ATM) acts on [this gene product] [REACH, Sparser; PMID 30013081]
2. Transcription factors without a cited paper, each regulates transcription of [this gene product]: Ctcf, Egr1, Fos, Foxa1, Sox2, Spi1, Tfap2c, Tp53 [PAZAR, DoRothEA confidence D]; Ets1 [HOCOMOCO, PAZAR, DoRothEA confidence C]; Nfya [ENCODE-proximal]; Nfyb [ENCODE-proximal, ReMap, DoRothEA confidence D]; Zfp110, Zfp369 [ReMap, DoRothEA confidence D]

Target: Zfp65
Identifier: A0A286YD24